Organism: Mus musculus (translated from human by orthology)

Regulation collected from pathway and interaction resources:
1. E2f4 (Transcription factor E2F4) regulates transcription of [this gene product] [HTRIdb; PMID 17531812]

Target: Or6y1
Identifier: E9Q050